A KEGG organism pathway
Organism: Staphylococcus lugdunensis HKU09-01 (Prokaryotes > Bacteria > Bacilli > Staphylococcus)
Projected from a reference pathway through KEGG orthologs, so not all of it need apply to this organism.

Reactions:
  Gangliotriaosylceramide-II3 sulfate => Lactosylceramide sulfate. Gangliotriaosylceramide-II3 sulfate + H2O <=> Lactosylceramide sulfate + N-Acetyl-D-galactosamine (R12963, EC 3.2.1.52). Catalysed by hexosaminidase: SLGD_02573.
  Globoside => alpha-D-Galactosyl-(1->4)-beta-D-galactosyl-(1->4)-beta-D-glucosyl-(1<->1)-ceramide. alpha-D-Galactosyl-(1->4)-beta-D-galactosyl-(1->4)-beta-D-glucosyl-(1<->1)-ceramide + N-Acetyl-D-galactosamine <=> Globoside + H2O (R04184, EC 3.2.1.52). Catalysed by hexosaminidase: SLGD_02573.
  N-Acetyl-D-galactosaminyl-(N-acetylneuraminyl)-D-galactosyl-D-glucosylceramide => GM3. N-Acetyl-D-galactosaminyl-(N-acetylneuraminyl)-D-galactosyl-D-glucosylceramide + H2O <=> GM3 + N-Acetyl-D-galactosamine (R04586, EC 3.2.1.52). Catalysed by hexosaminidase: SLGD_02573.
  GA2 => Lactosylceramide. GA2 + H2O <=> Lactosylceramide + N-Acetyl-D-galactosamine (R03492, EC 3.2.1.52). Catalysed by hexosaminidase: SLGD_02573.

The pathway described above: Sphingolipid metabolism - Staphylococcus lugdunensis HKU09-01
KEGG pathway slg00600
Class: Metabolism > Lipid metabolism
